One subsystem of KBase model GCF_000147815.2, a genome-scale metabolic model of Streptomyces violaceusniger Tu 4113: 11 reactions and 11 genes.
The model file names no subsystems; reactions are grouped by the subsystem or pathway that their identifiers have in BiGG, VMH, KEGG or MetaCyc, so a group may be only a fragment of its pathway.

- CoA + apo-ACP <-> Adenosine 3-5-bisphosphate + ACP in the cytosol. CoA:apo-[acyl-carrier-protein] pantetheinephosphotransferase (EC 2.7.8.-, 2.7.8.7), encoded by STRVI_RS03335. KEGG R01625.
- ATP + PAN <-> ADP + H+ + 4-phosphopantothenate in the cytosol. ATP:pantothenate 4'-phosphotransferase (EC 2.7.1.33), encoded by STRVI_RS41900 or (STRVI_RS02305 and STRVI_RS03325). KEGG R03018.
- CTP + L-Cysteine + 4-phosphopantothenate -> PPi + CMP + 2 H+ + (R)-4'-Phosphopantothenoyl-L-cysteine in the cytosol. (R)-4'-Phosphopantothenate:L-cysteine ligase (EC 6.3.2.5), encoded by STRVI_RS13830. KEGG R04231.
- H+ + (R)-4'-Phosphopantothenoyl-L-cysteine -> CO2 + Phosphopantetheine in the cytosol. N-[(R)-4'-Phosphopantothenoyl]-L-cysteine carboxy-lyase (EC 4.1.1.36), encoded by STRVI_RS13830. KEGG R03269.
- ATP + Phosphopantetheine <-> PPi + Dephospho-CoA in the cytosol. ATP:pantetheine-4'-phosphate adenylyltransferase (EC 2.7.7.3), encoded by STRVI_RS08200. KEGG R03035.
- ATP + Dephospho-CoA -> ADP + CoA + H+ in the cytosol. ATP:dephospho-CoA 3'-phosphotransferase (EC 2.7.1.24), encoded by STRVI_RS33010. KEGG R00130.
- ATP + L-Cysteine + 4-phosphopantothenate -> PPi + AMP + 2 H+ + (R)-4'-Phosphopantothenoyl-L-cysteine in the cytosol. (R)-4'-Phosphopantothenate:L-cysteine ligase (EC 6.3.2.5, 6.3.2.51), encoded by STRVI_RS13830. KEGG R04230.
- NADP + Pantoate <-> NADPH + H+ + 2-Dehydropantoate in the cytosol. (R)-Pantoate:NADP+ 2-oxidoreductase (EC 1.1.1.169), encoded by STRVI_RS07915 or STRVI_RS17800. KEGG R02472.
- H2O + 3-Methyl-2-oxobutanoate + 5-10-Methylenetetrahydrofolate <-> Tetrahydrofolate + 2-Dehydropantoate in the cytosol. 5,10-Methylenetetrahydrofolate:3-methyl-2-oxobutanoate hydroxymethyltransferase (EC 2.1.2.11), encoded by STRVI_RS34305. KEGG R01226.
- NADPH + H+ + ALCTT <-> NADP + 2,3-Dihydroxy-isovalerate in the cytosol. 2,3-Dihydroxy-3-methylbutanoate:NADP+ oxidoreductase (isomerizing) (EC 1.1.1.86), encoded by STRVI_RS07915. KEGG R03051.
- 2,3-Dihydroxy-isovalerate -> H2O + 3-Methyl-2-oxobutanoate in the cytosol. 2,3-Dihydroxy-3-methylbutanoate hydro-lyase (EC 4.2.1.9), encoded by STRVI_RS02175. KEGG R01209.

Genes: STRVI_RS13830, STRVI_RS02175, STRVI_RS33010, STRVI_RS08200, STRVI_RS03335, STRVI_RS41900, STRVI_RS02305, STRVI_RS03325, STRVI_RS07915, STRVI_RS17800, STRVI_RS34305

Subsystem: Pantothenate and CoA biosynthesis